A KEGG organism pathway
Organism: Methylocaldum szegediense (Prokaryotes > Bacteria > other Gammaproteobacteria > Methylocaldum)
The steps and any description are KEGG's general ones. This genome's genes are matched to them by orthology.

Reaction sequence 1:
(1) Sulfate <=> Adenylyl sulfate. ATP + Sulfate <=> Diphosphate + Adenylyl sulfate (R00529, EC 2.7.7.4). Catalysed by sulfate adenylyltransferase subunit 1: cysNC (MSZNOR_1878); sulfate adenylyltransferase subunit 2: cysD (MSZNOR_1879).
(2) Adenylyl sulfate => 3'-Phosphoadenylyl sulfate. ATP + Adenylyl sulfate <=> ADP + 3'-Phosphoadenylyl sulfate (R00509, EC 2.7.1.25). Catalysed by adenylylsulfate kinase: cysC (MSZNOR_3545).
(3) 3'-Phosphoadenylyl sulfate => Sulfite. Thioredoxin + 3'-Phosphoadenylyl sulfate <=> Thioredoxin disulfide + Sulfite + Adenosine 3',5'-bisphosphate (R02021, EC 1.8.4.8). Catalysed by phosphoadenosine phosphosulfate reductase: cysH (MSZNOR_4276).
(4) Sulfite <=> Hydrogen sulfide. Hydrogen sulfide + 3 NADP+ + 3 H2O <=> Sulfite + 3 NADPH + 3 H+ (R00858, EC 1.8.1.2). Catalysed by sulfite reductase (NADPH) flavoprotein alpha-component: cysJ (MSZNOR_4927); sulfite reductase (NADPH) hemoprotein beta-component: MSZNOR_4267, cysI (MSZNOR_4928).

Further reactions:
3-(Methylthio)propanoyl-CoA => 3-(Methylthio)acryloyl-CoA. 3-(Methylthio)propanoyl-CoA + Acceptor <=> 3-(Methylthio)acryloyl-CoA + Reduced acceptor (R11130, EC 1.3.99.41). Catalysed by 3-(methylsulfanyl)propanoyl-CoA dehydrogenase: dmdC (MSZNOR_3455).
L-Serine => O-Acetyl-L-serine. L-Serine + Acetyl-CoA <=> O-Acetyl-L-serine + CoA (R00586, EC 2.3.1.30). Catalysed by serine O-acetyltransferase: srpH (MSZNOR_0860), nifP (MSZNOR_3057), MSZNOR_4672.
Thiosulfate => Sulfate. Thiosulfate + 5 H2O + 8 Ferricytochrome c <=> 2 Sulfate + 8 Ferrocytochrome c + 10 H+ (R10151). Catalysed by sulfane dehydrogenase subunit SoxC: MSZNOR_0373; sulfur-oxidizing protein SoxY: MSZNOR_0001, MSZNOR_2634; sulfur-oxidizing protein SoxZ: MSZNOR_5058; S-disulfanyl-L-cysteine oxidoreductase SoxD: MSZNOR_0372.
Hydrogen sulfide => Sulfur. Hydrogen sulfide + 2 Ferricytochrome c <=> Sulfur + 2 Ferrocytochrome c + 2 H+ (R09499, EC 1.8.2.3). Catalysed by sulfide dehydrogenase [flavocytochrome c] flavoprotein chain: fccB (MSZNOR_4512); cytochrome subunit of sulfide dehydrogenase: MSZNOR_4513.
3'-Phosphoadenylyl sulfate => Adenylyl sulfate. 3'-Phosphoadenylyl sulfate + H2O <=> Adenylyl sulfate + Orthophosphate (R00508, EC 3.1.3.7). Catalysed by 3'(2'), 5'-bisphosphate nucleotidase: cysQ (MSZNOR_1640).
Hydrogen sulfide => Polysulfide. n Hydrogen sulfide + n Quinone <=> Polysulfide + n Hydroquinone (R10152, EC 1.8.5.4). Catalysed by sulfide:quinone oxidoreductase: MSZNOR_4181.
Methanethiol => Hydrogen sulfide. Methanethiol + Oxygen + H2O <=> Hydrogen sulfide + Formaldehyde + Hydrogen peroxide (R01851, EC 1.8.3.4). Catalysed by methanethiol oxidase: mtoX (MSZNOR_1651).
Thiosulfate => Sulfite. Thiosulfate + Cyanide ion <=> Sulfite + Thiocyanate (R01931, EC 2.8.1.1). Catalysed by thiosulfate/3-mercaptopyruvate sulfurtransferase: sseA (MSZNOR_4591).
L-Homoserine => O-Succinyl-L-homoserine. Succinyl-CoA + L-Homoserine <=> CoA + O-Succinyl-L-homoserine (R01777, EC 2.3.1.46). Catalysed by homoserine O-succinyltransferase/O-acetyltransferase: metAS (MSZNOR_1861).
Alkanesulfonate => Sulfite. Alkanesulfonate + Reduced FMN + Oxygen <=> Aldehyde + FMN + Sulfite + H2O (R07210, EC 1.14.14.5). Catalysed by FMN reductase: sfnF (MSZNOR_3326), sfnE (MSZNOR_4990); alkanesulfonate monooxygenase: MSZNOR_0207, ssuD (MSZNOR_3310).
Dimethyl sulfone => Methanesulfonic acid. Dimethyl sulfone + 2 Reduced FMN + 2 Oxygen <=> Methanesulfonic acid + Formaldehyde + 2 FMN + 2 H2O (R10203, EC 1.14.14.35). Catalysed by dimethylsulfone monooxygenase: sfnG (MSZNOR_4987).
Methanesulfonic acid => Sulfite. Methanesulfonic acid + NADH + H+ + Oxygen <=> Formaldehyde + NAD+ + Sulfite + H2O (R09513, EC 1.14.13.111). Catalysed by toluene monooxygenase system ferredoxin subunit: MSZNOR_4676.
Methanesulfonic acid => Sulfite. Methanesulfonic acid + Reduced FMN + Oxygen <=> FMN + Sulfite + H2O + Formaldehyde (R10206, EC 1.14.14.34, 1.14.14.5). Catalysed by FMN reductase: sfnF, sfnE; alkanesulfonate monooxygenase: MSZNOR_0207, ssuD.

Other genes on the map:
sbp (MSZNOR_3377): sulfate/thiosulfate ABC transporter periplasmic binding protein Sbp [K23163]
cysU (MSZNOR_3369): sulfate/thiosulfate ABC transporter inner membrane subunit CysU [K02046]
cysW (MSZNOR_3368): sulfate/thiosulfate ABC transporter inner membrane subunit CysW [K02047]
cysA (MSZNOR_3367): sulfate/thiosulfate ABC transporter ATP binding subunit [K02045; EC 7.3.2.3]
MSZNOR_3316: NitT/TauT family transport system substrate-binding protein [K15553]
MSZNOR_3317: NitT/TauT family transport system substrate-binding protein [K15553]
MSZNOR_3340: NitT/TauT family transport system substrate-binding protein [K15553]
ssuA (MSZNOR_3359): aliphatic sulfonate ABC transporter periplasmic binding protein [K15553]
MSZNOR_3319: sulfonate transport system permease protein [K15554]
ssuC (MSZNOR_3361): aliphatic sulfonate ABC transporter membrane subunit [K15554]
ssuB (MSZNOR_3320): Aliphatic sulfonates import ATP-binding protein SsuB [K15555; EC 7.6.2.14]
ssuB (MSZNOR_3362): aliphatic sulfonate ABC transporter ATP binding subunit [K15555; EC 7.6.2.14]

Name of this pathway: Sulfur metabolism - Methylocaldum szegediense
KEGG pathway msze00920
Class: Metabolism > Energy metabolism

Modules complete in this genome:
Assimilatory sulfate reduction, sulfate => H2S (M00176)
Sulfide oxidation, sulfide => sulfur (M00985)
